Fatty acid degradation - Candidatus Phycorickettsia trachydisci
KEGG pathway ptc00071
Organism: Candidatus Phycorickettsia trachydisci (Prokaryotes > Bacteria > Alphaproteobacteria > Phycorickettsia)
The steps and any description are KEGG's general ones. This genome's genes are matched to them by orthology.
Class: Metabolism > Lipid metabolism

## Reactions
(S)-3-Hydroxyhexadecanoyl-CoA <=> 3-Oxopalmitoyl-CoA. (S)-3-Hydroxyhexadecanoyl-CoA + NAD+ <=> 3-Oxopalmitoyl-CoA + NADH + H+ (R04737, EC 1.1.1.35). Catalysed by 3-hydroxyacyl-CoA dehydrogenase: phytr_1770.
(S)-3-Hydroxytetradecanoyl-CoA <=> 3-Oxotetradecanoyl-CoA. (S)-3-Hydroxytetradecanoyl-CoA + NAD+ <=> 3-Oxotetradecanoyl-CoA + NADH (R04739, EC 1.1.1.35). Catalysed by 3-hydroxyacyl-CoA dehydrogenase: phytr_1770.
(S)-3-Hydroxydodecanoyl-CoA <=> 3-Oxododecanoyl-CoA. (S)-3-Hydroxydodecanoyl-CoA + NAD+ <=> 3-Oxododecanoyl-CoA + NADH + H+ (R04741, EC 1.1.1.35). Catalysed by 3-hydroxyacyl-CoA dehydrogenase: phytr_1770.
(S)-Hydroxydecanoyl-CoA <=> 3-Oxodecanoyl-CoA. (S)-Hydroxydecanoyl-CoA + NAD+ <=> 3-Oxodecanoyl-CoA + NADH + H+ (R04743, EC 1.1.1.35). Catalysed by 3-hydroxyacyl-CoA dehydrogenase: phytr_1770.
(S)-3-Hydroxyoctanoyl-CoA <=> 3-Oxooctanoyl-CoA. (S)-3-Hydroxyoctanoyl-CoA + NAD+ <=> 3-Oxooctanoyl-CoA + NADH + H+ (R04745, EC 1.1.1.35). Catalysed by 3-hydroxyacyl-CoA dehydrogenase: phytr_1770.
(S)-Hydroxyhexanoyl-CoA <=> 3-Oxohexanoyl-CoA. (S)-Hydroxyhexanoyl-CoA + NAD+ <=> 3-Oxohexanoyl-CoA + NADH + H+ (R04748, EC 1.1.1.35). Catalysed by 3-hydroxyacyl-CoA dehydrogenase: phytr_1770.
3-Oxohexanoyl-CoA <=> Butanoyl-CoA + Acetyl-CoA. Acetyl-CoA + Butanoyl-CoA <=> CoA + 3-Oxohexanoyl-CoA (R01177, EC 2.3.1.9). Catalysed by acetyl-CoA C-acetyltransferase: phytr_7100.
(S)-3-Hydroxybutanoyl-CoA <=> Acetoacetyl-CoA. (S)-3-Hydroxybutanoyl-CoA + NAD+ <=> Acetoacetyl-CoA + NADH + H+ (R01975, EC 1.1.1.35). Catalysed by 3-hydroxyacyl-CoA dehydrogenase: phytr_1770.
Acetoacetyl-CoA <=> Acetyl-CoA. 2 Acetyl-CoA <=> CoA + Acetoacetyl-CoA (R00238, EC 2.3.1.9). Catalysed by acetyl-CoA C-acetyltransferase: phytr_7100.
Acyl-carrier protein + Long-chain fatty acid <=> Long-chain acyl-[acyl-carrier protein]. ATP + Long-chain fatty acid + Acyl-carrier protein <=> AMP + Diphosphate + Long-chain acyl-[acyl-carrier protein] (R01406, EC 6.2.1.20). Catalysed by acyl-[acyl-carrier-protein]-phospholipid O-acyltransferase / long-chain-fatty-acid--[acyl-carrier-protein] ligase: phytr_12440.
